Transport, extracellular in Helicobacter saguini MIT 97 6194
Subsystem of EMBL GEMs Helicobacter saguini MIT 97 6194, a genome-scale metabolic model of Helicobacter saguini MIT 97 6194. It holds 30 reactions and 14 genes.
The model file names no subsystems; reactions are grouped by the subsystem or pathway that their identifiers have in BiGG, VMH, KEGG or MetaCyc, so a group may be only a fragment of its pathway.

1. Acetaldehyde reversible transport (ACALDt)
   Acetaldehyde [extracellular space] <-> Acetaldehyde [cytosol]
   Genes: none (spontaneous)

2. Aspartate transport via proton symport (2 H) (ASPt2_2)
   L-Aspartate [extracellular space] + 2 H+ [extracellular space] -> L-Aspartate [cytosol] + 2 H+ [cytosol]
   Genes: WP_034570586.1

3. Butyrate transport via proton symport, reversible (BUTt2r)
   Butyrate (n-C4:0) [extracellular space] + H+ [extracellular space] <-> Butyrate (n-C4:0) [cytosol] + H+ [cytosol]

4. Benzoate transport (diffusion) (BZt)
   Benzoate [extracellular space] <-> Benzoate [cytosol]
   Genes: none (spontaneous)

5. Choline transport via proton symport (CHLt2)
   Choline [extracellular space] + H+ [extracellular space] <-> Choline [cytosol] + H+ [cytosol]

6. CO2 transporter via diffusion (CO2t)
   CO2 [extracellular space] <-> CO2 [cytosol]
   Genes: none (spontaneous)

7. D lactate transport via proton symport (D_LACt2)
   H+ [extracellular space] + D-Lactate [extracellular space] <-> H+ [cytosol] + D-Lactate [cytosol]
   Genes: WP_034574830.1

8. Fumarate transport via proton symport (2 H) (FUMt2_2)
   Fumarate [extracellular space] + 2 H+ [extracellular space] -> Fumarate [cytosol] + 2 H+ [cytosol]
   Genes: WP_034570586.1

9. Glyceraldehyde facilitated diffusion (GLYALDt)
   D-Glyceraldehyde [extracellular space] <-> D-Glyceraldehyde [cytosol]

10. Glycolate transport via proton symport, reversible (GLYCLTt2r)
   Glycolate [extracellular space] + H+ [extracellular space] <-> Glycolate [cytosol] + H+ [cytosol]
   Genes: WP_034574830.1

11. H2O transport via diffusion (H2Ot)
   H2O [extracellular space] <-> H2O [cytosol]
   Genes: none (spontaneous)

12. H2St
   Hydrogen sulfide [extracellular space] <-> Hydrogen sulfide [cytosol]
   Genes: none (spontaneous)

13. Potassium reversible transport  via proton symport (Kt2r)
   H+ [extracellular space] + Potassium [extracellular space] -> H+ [cytosol] + Potassium [cytosol]
   Genes: WP_034573868.1

14. L lactate reversible transport via proton symport (L_LACt2r)
   H+ [extracellular space] + L-Lactate [extracellular space] <-> H+ [cytosol] + L-Lactate [cytosol]
   Genes: WP_034574830.1

15. Malate transport via proton symport (2 H) (MALt2_2)
   2 H+ [extracellular space] + L-Malate [extracellular space] -> 2 H+ [cytosol] + L-Malate [cytosol]
   Genes: WP_034570586.1

16. Alpha ketoglutaratemalate transporter (AKGMAL)
   2-Oxoglutarate [cytosol] + L-Malate [extracellular space] <-> L-Malate [cytosol] + 2-Oxoglutarate [extracellular space]
   Genes: WP_081948377.1

17. 2 oxoglutarate reversible transport via symport (AKGt2r)
   2-Oxoglutarate [extracellular space] + H+ [extracellular space] <-> 2-Oxoglutarate [cytosol] + H+ [cytosol]
   Genes: WP_052062717.1 or WP_081948377.1

18. Sodium proton antiporter  HNA is 11 (NAt3_1)
   Sodium [cytosol] + H+ [extracellular space] -> H+ [cytosol] + Sodium [extracellular space]
   Genes: WP_034571965.1 or WP_034572156.1

19. Sodium proton antiporter (H:NA is 1.5) (NAt3_15)
   2 Sodium [cytosol] + 3 H+ [extracellular space] -> 3 H+ [cytosol] + 2 Sodium [extracellular space]
   Genes: WP_081948242.1

20. Ammonia reversible transport (NH4t)
   Ammonium [extracellular space] <-> Ammonium [cytosol]
   Genes: WP_034573898.1 (can also be spontaneous)

21. NMN transport via NMN glycohydrolase (NMNt7), EC 3.2.2.14
   H2O [cytosol] + NMN [extracellular space] -> H+ [cytosol] + Nicotinamide [cytosol] + Alpha-D-Ribose 5-phosphate [cytosol]

22. O2 transport  diffusion (O2t)
   O2 [extracellular space] <-> O2 [cytosol]
   Genes: none (spontaneous)

23. Phosphate reversible transport via symport (PIt2r)
   H+ [extracellular space] + Phosphate [extracellular space] <-> H+ [cytosol] + Phosphate [cytosol]
   Genes: WP_034570741.1

24. L proline reversible transport via proton symport (PROt2r)
   H+ [extracellular space] + L-Proline [extracellular space] <-> H+ [cytosol] + L-Proline [cytosol]
   Genes: WP_064773736.1

25. Na+/Proline-L symporter (PROt4)
   Sodium [extracellular space] + L-Proline [extracellular space] -> Sodium [cytosol] + L-Proline [cytosol]
   Genes: WP_034570135.1

26. Putrescine/ornithine antiporter (PTRCORNt7)
   Ornithine [cytosol] + Putrescine [extracellular space] <-> Putrescine [cytosol] + Ornithine [extracellular space]

27. SO4t4 2 (SO4t4_2)
   2 Sodium [extracellular space] + Sulfate [extracellular space] -> 2 Sodium [cytosol] + Sulfate [cytosol]
   Genes: WP_081948326.1

28. Spermidine transport out via proton antiport (SPMDt3)
   Spermidine [cytosol] + H+ [extracellular space] -> H+ [cytosol] + Spermidine [extracellular space]
   Genes: WP_034573970.1

29. Succinate transport via proton symport (2 H) (SUCCt2_2)
   2 H+ [extracellular space] + Succinate [extracellular space] -> 2 H+ [cytosol] + Succinate [cytosol]
   Genes: WP_034570586.1

30. Succinate transport via proton symport (SUCCt2r)
   H+ [extracellular space] + Succinate [extracellular space] <-> H+ [cytosol] + Succinate [cytosol]
   Genes: WP_034570586.1 or WP_081948377.1